Regulon: Rsa1.0_08954.1_g00001.1 targets
Species: Raphanus sativus
Database: PlantRegMap
Method: promoter motif matches that lie in conserved elements or pass the FunTFBS conservation filter

Targets with a functional binding site (FunTFBS) (40):
Rsa1.0_01388.1_g00010.1, Rsa1.0_00915.1_g00006.1, Rsa1.0_00416.1_g00020.1, Rsa1.0_05139.1_g00002.1, Rsa1.0_01200.1_g00009.1, Rsa1.0_00749.1_g00007.1, Rsa1.0_00085.1_g00010.1, Rsa1.0_01418.1_g00002.1, Rsa1.0_01448.1_g00010.1, Rsa1.0_00204.1_g00018.1, Rsa1.0_00305.1_g00003.1, Rsa1.0_00020.1_g00052.1, Rsa1.0_01418.1_g00003.1, Rsa1.0_00804.1_g00009.1, Rsa1.0_04802.1_g00001.1, Rsa1.0_00007.1_g00010.1, Rsa1.0_00017.1_g00076.1, Rsa1.0_00001.1_g00046.1, Rsa1.0_00040.1_g00005.1, Rsa1.0_00910.1_g00008.1, Rsa1.0_02360.1_g00004.1, Rsa1.0_00829.1_g00011.1, Rsa1.0_00302.1_g00007.1, Rsa1.0_02578.1_g00001.1, Rsa1.0_03634.1_g00009.1,
Rsa1.0_01224.1_g00004.1, Rsa1.0_00192.1_g00005.1, Rsa1.0_02722.1_g00005.1, Rsa1.0_00301.1_g00028.1, Rsa1.0_00121.1_g00032.1, Rsa1.0_00329.1_g00037.1, Rsa1.0_00382.1_g00030.1, Rsa1.0_02226.1_g00007.1, Rsa1.0_00022.1_g00045.1, Rsa1.0_05004.1_g00004.1, Rsa1.0_00044.1_g00027.1, Rsa1.0_00083.1_g00033.1, Rsa1.0_01924.1_g00002.1, Rsa1.0_00915.1_g00007.1, Rsa1.0_00961.1_g00011.1

Targets with a motif in a conserved element (545):
Rsa1.0_00016.1_g00123.1 Rsa1.0_05410.1_g00003.1 Rsa1.0_00576.1_g00015.1 Rsa1.0_00128.1_g00017.1 Rsa1.0_00128.1_g00029.1 Rsa1.0_00016.1_g00030.1 Rsa1.0_04882.1_g00003.1 Rsa1.0_00392.1_g00001.1 Rsa1.0_02331.1_g00004.1 Rsa1.0_00009.1_g00018.1 Rsa1.0_00625.1_g00009.1 Rsa1.0_01311.1_g00006.1 Rsa1.0_00333.1_g00015.1 Rsa1.0_05100.1_g00001.1 Rsa1.0_04794.1_g00001.1 Rsa1.0_00476.1_g00010.1 Rsa1.0_04225.1_g00001.1 Rsa1.0_04266.1_g00001.1 Rsa1.0_00088.1_g00019.1 Rsa1.0_00027.1_g00056.1 Rsa1.0_00215.1_g00022.1 Rsa1.0_03437.1_g00001.1 Rsa1.0_01853.1_g00003.1 Rsa1.0_00869.1_g00002.1 Rsa1.0_01789.1_g00003.1
Rsa1.0_01975.1_g00011.1 Rsa1.0_00651.1_g00014.1 Rsa1.0_00453.1_g00013.1 Rsa1.0_05239.1_g00003.1 Rsa1.0_05653.1_g00001.1 Rsa1.0_00015.1_g00015.1 Rsa1.0_00110.1_g00024.1 Rsa1.0_00946.1_g00009.1 Rsa1.0_00017.1_g00087.1 Rsa1.0_00566.1_g00003.1 Rsa1.0_00065.1_g00022.1 Rsa1.0_01472.1_g00008.1 Rsa1.0_00207.1_g00010.1 Rsa1.0_01581.1_g00011.1 Rsa1.0_00383.1_g00032.1 Rsa1.0_01876.1_g00004.1 Rsa1.0_02628.1_g00002.1 Rsa1.0_00089.1_g00008.1 Rsa1.0_03437.1_g00003.1 Rsa1.0_01254.1_g00001.1 Rsa1.0_00088.1_g00026.1 Rsa1.0_08048.1_g00005.1 Rsa1.0_03368.1_g00004.1 Rsa1.0_00273.1_g00043.1 Rsa1.0_01148.1_g00010.1
Rsa1.0_00328.1_g00005.1 Rsa1.0_00294.1_g00017.1 Rsa1.0_01641.1_g00012.1 Rsa1.0_04819.1_g00003.1 Rsa1.0_01278.1_g00004.1 Rsa1.0_00201.1_g00041.1 Rsa1.0_00214.1_g00008.1 Rsa1.0_00417.1_g00015.1 Rsa1.0_00194.1_g00014.1 Rsa1.0_02700.1_g00002.1 Rsa1.0_00019.1_g00009.1 Rsa1.0_02561.1_g00006.1 Rsa1.0_00775.1_g00005.1 Rsa1.0_01311.1_g00007.1 Rsa1.0_01821.1_g00002.1 Rsa1.0_00100.1_g00033.1 Rsa1.0_03988.1_g00001.1 Rsa1.0_03865.1_g00004.1 Rsa1.0_00486.1_g00008.1 Rsa1.0_00243.1_g00020.1 Rsa1.0_03620.1_g00002.1 Rsa1.0_00804.1_g00020.1 Rsa1.0_00842.1_g00007.1 Rsa1.0_00373.1_g00017.1 Rsa1.0_01707.1_g00006.1
Rsa1.0_03774.1_g00001.1 Rsa1.0_05043.1_g00002.1 Rsa1.0_04470.1_g00001.1 Rsa1.0_00017.1_g00132.1 Rsa1.0_00096.1_g00034.1 Rsa1.0_01156.1_g00010.1 Rsa1.0_02272.1_g00001.1 Rsa1.0_02046.1_g00009.1 Rsa1.0_00416.1_g00011.1 Rsa1.0_00453.1_g00016.1 Rsa1.0_06092.1_g00002.1 Rsa1.0_00287.1_g00003.1 Rsa1.0_00113.1_g00013.1 Rsa1.0_05013.1_g00002.1 Rsa1.0_01424.1_g00008.1 Rsa1.0_00044.1_g00015.1 Rsa1.0_03890.1_g00007.1 Rsa1.0_03969.1_g00005.1 Rsa1.0_00354.1_g00011.1 Rsa1.0_00065.1_g00057.1 Rsa1.0_00758.1_g00004.1 Rsa1.0_02578.1_g00006.1 Rsa1.0_00545.1_g00010.1 Rsa1.0_06010.1_g00004.1 Rsa1.0_00033.1_g00004.1
Rsa1.0_03105.1_g00002.1 Rsa1.0_01925.1_g00004.1 Rsa1.0_04576.1_g00001.1 Rsa1.0_00002.1_g00011.1 Rsa1.0_01495.1_g00008.1 Rsa1.0_00533.1_g00017.1 Rsa1.0_01149.1_g00017.1 Rsa1.0_00716.1_g00003.1 Rsa1.0_00380.1_g00024.1 Rsa1.0_03072.1_g00002.1 Rsa1.0_00001.1_g00068.1 Rsa1.0_01138.1_g00003.1 Rsa1.0_01149.1_g00005.1 Rsa1.0_03936.1_g00004.1 Rsa1.0_00042.1_g00031.1 Rsa1.0_00373.1_g00001.1 Rsa1.0_06924.1_g00002.1 Rsa1.0_00464.1_g00012.1 Rsa1.0_00741.1_g00005.1 Rsa1.0_00744.1_g00012.1 Rsa1.0_02913.1_g00004.1 Rsa1.0_00559.1_g00001.1 Rsa1.0_01971.1_g00001.1 Rsa1.0_00102.1_g00012.1 Rsa1.0_06690.1_g00001.1
Rsa1.0_00104.1_g00008.1 Rsa1.0_02860.1_g00006.1 Rsa1.0_00427.1_g00009.1 Rsa1.0_00197.1_g00024.1 Rsa1.0_07010.1_g00002.1 Rsa1.0_00176.1_g00001.1 Rsa1.0_03577.1_g00006.1 Rsa1.0_00964.1_g00003.1 Rsa1.0_00524.1_g00009.1 Rsa1.0_01144.1_g00004.1 Rsa1.0_01308.1_g00009.1 Rsa1.0_00277.1_g00019.1 Rsa1.0_00437.1_g00011.1 Rsa1.0_00016.1_g00077.1 Rsa1.0_00087.1_g00107.1 Rsa1.0_03085.1_g00004.1 Rsa1.0_04385.1_g00001.1 Rsa1.0_01018.1_g00008.1 Rsa1.0_00816.1_g00040.1 Rsa1.0_02532.1_g00003.1 Rsa1.0_00382.1_g00023.1 Rsa1.0_01419.1_g00008.1 Rsa1.0_02916.1_g00003.1 Rsa1.0_00545.1_g00009.1 Rsa1.0_00457.1_g00036.1
Rsa1.0_02334.1_g00001.1 Rsa1.0_02347.1_g00002.1 Rsa1.0_02030.1_g00010.1 Rsa1.0_00001.1_g00051.1 Rsa1.0_01974.1_g00002.1 Rsa1.0_02428.1_g00002.1 Rsa1.0_03561.1_g00002.1 Rsa1.0_01117.1_g00007.1 Rsa1.0_00165.1_g00011.1 Rsa1.0_03572.1_g00005.1 Rsa1.0_00205.1_g00005.1 Rsa1.0_02340.1_g00008.1 Rsa1.0_03799.1_g00003.1 Rsa1.0_00960.1_g00004.1 Rsa1.0_00654.1_g00007.1 Rsa1.0_00706.1_g00020.1 Rsa1.0_01925.1_g00003.1 Rsa1.0_02222.1_g00005.1 Rsa1.0_00856.1_g00003.1 Rsa1.0_00017.1_g00088.1 Rsa1.0_03968.1_g00005.1 Rsa1.0_00161.1_g00001.1 Rsa1.0_01409.1_g00008.1 Rsa1.0_00580.1_g00009.1 Rsa1.0_00424.1_g00012.1
Rsa1.0_00411.1_g00017.1 Rsa1.0_00035.1_g00002.1 Rsa1.0_00005.1_g00030.1 Rsa1.0_00069.1_g00037.1 Rsa1.0_00033.1_g00056.1 Rsa1.0_01677.1_g00001.1 Rsa1.0_00672.1_g00007.1 Rsa1.0_06019.1_g00003.1 Rsa1.0_00284.1_g00004.1 Rsa1.0_00457.1_g00037.1 Rsa1.0_02212.1_g00010.1 Rsa1.0_00497.1_g00020.1 Rsa1.0_00088.1_g00030.1 Rsa1.0_03943.1_g00006.1 Rsa1.0_01500.1_g00002.1 Rsa1.0_00078.1_g00026.1 Rsa1.0_00006.1_g00062.1 Rsa1.0_04248.1_g00004.1 Rsa1.0_00458.1_g00012.1 Rsa1.0_00890.1_g00001.1 Rsa1.0_00466.1_g00011.1 Rsa1.0_03521.1_g00008.1 Rsa1.0_02457.1_g00001.1 Rsa1.0_01521.1_g00016.1 Rsa1.0_05870.1_g00001.1
Rsa1.0_01476.1_g00011.1 Rsa1.0_01553.1_g00011.1 Rsa1.0_00632.1_g00010.1 Rsa1.0_00372.1_g00005.1 Rsa1.0_00066.1_g00025.1 Rsa1.0_00093.1_g00031.1 Rsa1.0_02675.1_g00007.1 Rsa1.0_00038.1_g00032.1 Rsa1.0_00201.1_g00014.1 Rsa1.0_00040.1_g00001.1 Rsa1.0_03881.1_g00002.1 Rsa1.0_00916.1_g00006.1 Rsa1.0_00675.1_g00010.1 Rsa1.0_02089.1_g00003.1 Rsa1.0_01434.1_g00012.1 Rsa1.0_00170.1_g00016.1 Rsa1.0_00825.1_g00004.1 Rsa1.0_01008.1_g00007.1 Rsa1.0_02220.1_g00004.1 Rsa1.0_00657.1_g00012.1 Rsa1.0_00011.1_g00024.1 Rsa1.0_00127.1_g00016.1 Rsa1.0_02432.1_g00005.1 Rsa1.0_00126.1_g00016.1 Rsa1.0_01192.1_g00004.1
Rsa1.0_01798.1_g00010.1 Rsa1.0_00130.1_g00007.1 Rsa1.0_02041.1_g00010.1 Rsa1.0_01713.1_g00002.1 Rsa1.0_02340.1_g00002.1 Rsa1.0_00179.1_g00015.1 Rsa1.0_01696.1_g00008.1 Rsa1.0_00030.1_g00055.1 Rsa1.0_02161.1_g00009.1 Rsa1.0_00497.1_g00018.1 Rsa1.0_05823.1_g00004.1 Rsa1.0_00876.1_g00011.1 Rsa1.0_00272.1_g00017.1 Rsa1.0_00642.1_g00005.1 Rsa1.0_01693.1_g00007.1 Rsa1.0_01518.1_g00006.1 Rsa1.0_02116.1_g00003.1 Rsa1.0_00069.1_g00038.1 Rsa1.0_00066.1_g00024.1 Rsa1.0_00991.1_g00013.1 Rsa1.0_00006.1_g00045.1 Rsa1.0_00083.1_g00015.1 Rsa1.0_00525.1_g00017.1 Rsa1.0_00006.1_g00063.1 Rsa1.0_00047.1_g00024.1
Rsa1.0_03237.1_g00002.1 Rsa1.0_01360.1_g00011.1 Rsa1.0_03190.1_g00006.1 Rsa1.0_00339.1_g00037.1 Rsa1.0_01148.1_g00011.1 Rsa1.0_02068.1_g00003.1 Rsa1.0_00483.1_g00009.1 Rsa1.0_00277.1_g00020.1 Rsa1.0_02595.1_g00003.1 Rsa1.0_00044.1_g00018.1 Rsa1.0_00645.1_g00007.1 Rsa1.0_01544.1_g00001.1 Rsa1.0_00474.1_g00005.1 Rsa1.0_00698.1_g00009.1 Rsa1.0_03756.1_g00008.1 Rsa1.0_01945.1_g00009.1 Rsa1.0_00512.1_g00005.1 Rsa1.0_06599.1_g00001.1 Rsa1.0_00884.1_g00004.1 Rsa1.0_02564.1_g00005.1 Rsa1.0_00807.1_g00004.1 Rsa1.0_00045.1_g00037.1 Rsa1.0_00853.1_g00007.1 Rsa1.0_00087.1_g00093.1 Rsa1.0_03257.1_g00002.1
Rsa1.0_05317.1_g00003.1 Rsa1.0_01360.1_g00010.1 Rsa1.0_01709.1_g00002.1 Rsa1.0_00107.1_g00054.1 Rsa1.0_00027.1_g00014.1 Rsa1.0_00100.1_g00029.1 Rsa1.0_00019.1_g00070.1 Rsa1.0_00198.1_g00031.1 Rsa1.0_00065.1_g00023.1 Rsa1.0_00247.1_g00017.1 Rsa1.0_03223.1_g00004.1 Rsa1.0_00027.1_g00029.1 Rsa1.0_00281.1_g00017.1 Rsa1.0_05602.1_g00001.1 Rsa1.0_00641.1_g00007.1 Rsa1.0_02606.1_g00005.1 Rsa1.0_00131.1_g00022.1 Rsa1.0_00034.1_g00039.1 Rsa1.0_00024.1_g00022.1 Rsa1.0_03125.1_g00006.1 Rsa1.0_00108.1_g00077.1 Rsa1.0_00149.1_g00002.1 Rsa1.0_04497.1_g00003.1 Rsa1.0_03786.1_g00003.1 Rsa1.0_00762.1_g00008.1
Rsa1.0_00127.1_g00007.1 Rsa1.0_00638.1_g00008.1 Rsa1.0_01534.1_g00008.1 Rsa1.0_00519.1_g00007.1 Rsa1.0_05669.1_g00001.1 Rsa1.0_00033.1_g00052.1 Rsa1.0_00480.1_g00017.1 Rsa1.0_00383.1_g00013.1 Rsa1.0_00140.1_g00005.1 Rsa1.0_00087.1_g00017.1 Rsa1.0_00050.1_g00035.1 Rsa1.0_04088.1_g00002.1 Rsa1.0_05893.1_g00003.1 Rsa1.0_06563.1_g00002.1 Rsa1.0_05143.1_g00002.1 Rsa1.0_02562.1_g00001.1 Rsa1.0_00653.1_g00005.1 Rsa1.0_01997.1_g00006.1 Rsa1.0_00321.1_g00013.1 Rsa1.0_01521.1_g00015.1 Rsa1.0_00372.1_g00006.1 Rsa1.0_00247.1_g00020.1 Rsa1.0_02008.1_g00007.1 Rsa1.0_00093.1_g00014.1 Rsa1.0_03280.1_g00006.1
Rsa1.0_01559.1_g00011.1 Rsa1.0_01405.1_g00011.1 Rsa1.0_04859.1_g00001.1 Rsa1.0_00416.1_g00021.1 Rsa1.0_00858.1_g00008.1 Rsa1.0_00251.1_g00009.1 Rsa1.0_03936.1_g00003.1 Rsa1.0_00044.1_g00005.1 Rsa1.0_00105.1_g00007.1 Rsa1.0_00009.1_g00060.1 Rsa1.0_00026.1_g00014.1 Rsa1.0_01149.1_g00006.1 Rsa1.0_00179.1_g00017.1 Rsa1.0_00182.1_g00024.1 Rsa1.0_00190.1_g00023.1 Rsa1.0_00017.1_g00123.1 Rsa1.0_00576.1_g00007.1 Rsa1.0_05155.1_g00001.1 Rsa1.0_00448.1_g00013.1 Rsa1.0_00272.1_g00011.1 Rsa1.0_03940.1_g00002.1 Rsa1.0_02500.1_g00003.1 Rsa1.0_00042.1_g00030.1 Rsa1.0_00089.1_g00058.1 Rsa1.0_01448.1_g00012.1
Rsa1.0_00054.1_g00017.1 Rsa1.0_00928.1_g00012.1 Rsa1.0_00493.1_g00013.1 Rsa1.0_02977.1_g00005.1 Rsa1.0_02867.1_g00003.1 Rsa1.0_00327.1_g00022.1 Rsa1.0_04652.1_g00004.1 Rsa1.0_00178.1_g00012.1 Rsa1.0_01315.1_g00011.1 Rsa1.0_00386.1_g00001.1 Rsa1.0_05280.1_g00003.1 Rsa1.0_01430.1_g00007.1 Rsa1.0_01023.1_g00003.1 Rsa1.0_01934.1_g00004.1 Rsa1.0_00689.1_g00009.1 Rsa1.0_05305.1_g00003.1 Rsa1.0_00374.1_g00010.1 Rsa1.0_00514.1_g00001.1 Rsa1.0_01695.1_g00005.1 Rsa1.0_00946.1_g00008.1 Rsa1.0_01308.1_g00008.1 Rsa1.0_00217.1_g00009.1 Rsa1.0_05293.1_g00003.1 Rsa1.0_00236.1_g00024.1 Rsa1.0_06488.1_g00001.1
Rsa1.0_00096.1_g00035.1 Rsa1.0_00016.1_g00070.1 Rsa1.0_00123.1_g00056.1 Rsa1.0_00796.1_g00013.1 Rsa1.0_00087.1_g00060.1 Rsa1.0_02198.1_g00010.1 Rsa1.0_05110.1_g00003.1 Rsa1.0_00940.1_g00002.1 Rsa1.0_00898.1_g00015.1 Rsa1.0_01559.1_g00010.1 Rsa1.0_00324.1_g00022.1 Rsa1.0_01696.1_g00009.1 Rsa1.0_03465.1_g00002.1 Rsa1.0_00288.1_g00015.1 Rsa1.0_00119.1_g00033.1 Rsa1.0_00524.1_g00015.1 Rsa1.0_00016.1_g00124.1 Rsa1.0_00112.1_g00021.1 Rsa1.0_00679.1_g00014.1 Rsa1.0_00657.1_g00013.1 Rsa1.0_04470.1_g00002.1 Rsa1.0_00045.1_g00036.1 Rsa1.0_03232.1_g00002.1 Rsa1.0_06082.1_g00001.1 Rsa1.0_01838.1_g00007.1
Rsa1.0_00425.1_g00008.1 Rsa1.0_00069.1_g00001.1 Rsa1.0_00414.1_g00025.1 Rsa1.0_00625.1_g00010.1 Rsa1.0_00292.1_g00010.1 Rsa1.0_00063.1_g00014.1 Rsa1.0_00088.1_g00004.1 Rsa1.0_06928.1_g00002.1 Rsa1.0_01117.1_g00006.1 Rsa1.0_01280.1_g00007.1 Rsa1.0_01396.1_g00003.1 Rsa1.0_00253.1_g00007.1 Rsa1.0_02247.1_g00004.1 Rsa1.0_05951.1_g00004.1 Rsa1.0_00800.1_g00003.1 Rsa1.0_01968.1_g00002.1 Rsa1.0_03184.1_g00004.1 Rsa1.0_01595.1_g00010.1 Rsa1.0_00858.1_g00007.1 Rsa1.0_00351.1_g00025.1 Rsa1.0_00010.1_g00005.1 Rsa1.0_00064.1_g00054.1 Rsa1.0_03714.1_g00004.1 Rsa1.0_01949.1_g00001.1 Rsa1.0_00030.1_g00019.1
Rsa1.0_03713.1_g00006.1 Rsa1.0_04819.1_g00001.1 Rsa1.0_03817.1_g00003.1 Rsa1.0_01448.1_g00013.1 Rsa1.0_00144.1_g00005.1 Rsa1.0_00897.1_g00011.1 Rsa1.0_02037.1_g00004.1 Rsa1.0_05898.1_g00002.1 Rsa1.0_00327.1_g00021.1 Rsa1.0_02028.1_g00007.1 Rsa1.0_00078.1_g00034.1 Rsa1.0_00620.1_g00014.1 Rsa1.0_00119.1_g00055.1 Rsa1.0_03280.1_g00007.1 Rsa1.0_02456.1_g00007.1 Rsa1.0_01976.1_g00008.1 Rsa1.0_03355.1_g00003.1 Rsa1.0_00653.1_g00004.1 Rsa1.0_03988.1_g00002.1 Rsa1.0_00814.1_g00001.1 Rsa1.0_00380.1_g00013.1 Rsa1.0_01456.1_g00003.1 Rsa1.0_02012.1_g00005.1 Rsa1.0_04473.1_g00004.1 Rsa1.0_00920.1_g00012.1
Rsa1.0_02235.1_g00002.1 Rsa1.0_01357.1_g00010.1 Rsa1.0_04313.1_g00001.1 Rsa1.0_00601.1_g00009.1 Rsa1.0_01712.1_g00002.1 Rsa1.0_00237.1_g00002.1 Rsa1.0_05051.1_g00002.1 Rsa1.0_04573.1_g00004.1 Rsa1.0_01800.1_g00001.1 Rsa1.0_00204.1_g00020.1 Rsa1.0_02409.1_g00007.1 Rsa1.0_00078.1_g00035.1 Rsa1.0_00024.1_g00021.1 Rsa1.0_00154.1_g00017.1 Rsa1.0_02256.1_g00002.1 Rsa1.0_00047.1_g00023.1 Rsa1.0_00123.1_g00008.1 Rsa1.0_00108.1_g00078.1 Rsa1.0_00192.1_g00009.1 Rsa1.0_02742.1_g00003.1 Rsa1.0_00228.1_g00017.1 Rsa1.0_00332.1_g00014.1 Rsa1.0_00054.1_g00022.1 Rsa1.0_03649.1_g00003.1 Rsa1.0_00332.1_g00017.1
Rsa1.0_00894.1_g00018.1 Rsa1.0_02035.1_g00004.1 Rsa1.0_04071.1_g00003.1 Rsa1.0_05586.1_g00001.1 Rsa1.0_00510.1_g00006.1 Rsa1.0_00526.1_g00011.1 Rsa1.0_02068.1_g00009.1 Rsa1.0_00015.1_g00001.1 Rsa1.0_00917.1_g00007.1 Rsa1.0_03125.1_g00007.1 Rsa1.0_00247.1_g00018.1 Rsa1.0_00066.1_g00003.1 Rsa1.0_00121.1_g00021.1 Rsa1.0_01408.1_g00004.1 Rsa1.0_03474.1_g00006.1 Rsa1.0_00030.1_g00031.1 Rsa1.0_00033.1_g00038.1 Rsa1.0_00065.1_g00011.1 Rsa1.0_00321.1_g00014.1 Rsa1.0_00376.1_g00015.1 Rsa1.0_03950.1_g00001.1 Rsa1.0_00016.1_g00052.1 Rsa1.0_00116.1_g00003.1 Rsa1.0_00818.1_g00002.1 Rsa1.0_00123.1_g00033.1
Rsa1.0_01992.1_g00004.1 Rsa1.0_01424.1_g00009.1 Rsa1.0_00093.1_g00041.1 Rsa1.0_03376.1_g00003.1 Rsa1.0_00201.1_g00019.1 Rsa1.0_00926.1_g00017.1 Rsa1.0_04576.1_g00002.1 Rsa1.0_01534.1_g00007.1 Rsa1.0_00341.1_g00049.1 Rsa1.0_01731.1_g00006.1 Rsa1.0_01287.1_g00001.1 Rsa1.0_00414.1_g00019.1 Rsa1.0_03477.1_g00003.1 Rsa1.0_00033.1_g00007.1 Rsa1.0_01489.1_g00003.1 Rsa1.0_00571.1_g00030.1 Rsa1.0_00139.1_g00012.1 Rsa1.0_04563.1_g00004.1 Rsa1.0_00163.1_g00013.1 Rsa1.0_00237.1_g00021.1 Rsa1.0_02111.1_g00004.1 Rsa1.0_06939.1_g00002.1 Rsa1.0_00057.1_g00017.1 Rsa1.0_01349.1_g00002.1 Rsa1.0_00215.1_g00005.1
Rsa1.0_00031.1_g00019.1 Rsa1.0_00113.1_g00001.1 Rsa1.0_00476.1_g00043.1 Rsa1.0_03662.1_g00004.1 Rsa1.0_00198.1_g00005.1 Rsa1.0_06052.1_g00002.1 Rsa1.0_01840.1_g00002.1 Rsa1.0_00703.1_g00003.1 Rsa1.0_00360.1_g00006.1 Rsa1.0_06488.1_g00002.1 Rsa1.0_00233.1_g00002.1 Rsa1.0_02975.1_g00008.1 Rsa1.0_05823.1_g00003.1 Rsa1.0_02996.1_g00004.1 Rsa1.0_00121.1_g00028.1 Rsa1.0_00246.1_g00020.1 Rsa1.0_00645.1_g00008.1 Rsa1.0_00679.1_g00015.1 Rsa1.0_00163.1_g00023.1 Rsa1.0_00020.1_g00018.1
